Lacto-N-neotetraose biosynthesis in Pelistega ratti

Class: Glycan metabolism. Proteins placed by automatic annotation (unreviewed entries).

Other members. Genes: F9B74_01960 (A0A6L9Y3T6)
